Organism: Beta vulgaris subsp. vulgaris
Source: MapMan bin assignment (MapMan store resource 534)

Genes assigned to this bin (1):
- bv2_041220_xxyh

MapMan bin: RNA processing > RNA modification > snRNA maturation > DSP snRNA processing complex > component DSP4
Identifier: 16.2.3.1.4
Parent bin: RNA processing > RNA modification > snRNA maturation > DSP snRNA processing complex
